L-arginine biosynthesis in Cuscuta campestris

Class: Amino-acid biosynthesis. Proteins placed by automatic annotation (unreviewed entries).

Sub-pathway: N(2)-acetyl-L-ornithine from L-glutamate
Step 1 of 4: amino-acid N-acetyltransferase (EC 2.3.1.1). Genes: CCAM_LOCUS122 (A0A484K965), CCAM_LOCUS5915 (A0A484KLZ3)
  L-glutamate + acetyl-CoA = N-acetyl-L-glutamate + CoA + H(+) [RHEA:24292]
Step 1 of 4: amino-acid N-acetyltransferase (EC 2.3.1.1); glutamate N-acetyltransferase (EC 2.3.1.35). Genes: CCAM_LOCUS5569 (A0A484KD95), CCAM_LOCUS27622 (A0A484MD20)
  L-glutamate + acetyl-CoA = N-acetyl-L-glutamate + CoA + H(+) [RHEA:24292]
  N(2)-acetyl-L-ornithine + L-glutamate = N-acetyl-L-glutamate + L-ornithine [RHEA:15349]
Step 4 of 4: acetylornithine transaminase (EC 2.6.1.11). Genes: CCAM_LOCUS13504 (A0A484L606)
  N(2)-acetyl-L-ornithine + 2-oxoglutarate = N-acetyl-L-glutamate 5-semialdehyde + L-glutamate [RHEA:18049]

Not placed at a step:
Other members. Genes: CCAM_LOCUS14158 (A0A484L7Q3), CCAM_LOCUS34038 (A0A484MTH4)
